# Alanine, aspartate and glutamate metabolism - Poseidonibacter parvus
KEGG pathway alp00250
Organism: Poseidonibacter parvus (Prokaryotes > Bacteria > Campylobacterota > Poseidonibacter)
Projected from a reference pathway through KEGG orthologs, so not all of it need apply to this organism.
Class: Metabolism > Amino acid metabolism

Reactions:
L-Glutamate <=> Ammonia + 2-Oxoglutarate. L-Glutamate + NAD+ + H2O <=> 2-Oxoglutarate + Ammonia + NADH + H+ (R00243, EC 1.4.1.2). Catalysed by glutamate dehydrogenase: LPB137_04930.
L-Glutamate <=> Ammonia + 2-Oxoglutarate. L-Glutamate + NADP+ + H2O <=> 2-Oxoglutarate + Ammonia + NADPH + H+ (R00248, EC 1.4.1.13). Catalysed by glutamate synthase (NADPH) large chain: LPB137_09955; glutamate synthase (NADPH) small chain: LPB137_09950.
L-Glutamine + 2-Oxoglutarate => L-Glutamate. 2 L-Glutamate + NADP+ <=> L-Glutamine + 2-Oxoglutarate + NADPH + H+ (R00114, EC 1.4.1.13). Catalysed by glutamate synthase (NADPH) large chain: LPB137_09955; glutamate synthase (NADPH) small chain: LPB137_09950.
L-Glutamate => L-Glutamine. ATP + L-Glutamate + Ammonia <=> ADP + Orthophosphate + L-Glutamine (R00253, EC 6.3.1.2). Catalysed by glutamine synthetase: LPB137_11700.
L-Glutamine => Ammonia + L-Glutamate. L-Glutamine + H2O <=> L-Glutamate + Ammonia (R00256, EC 3.5.1.2, 6.3.5.5). Catalysed by glutaminase: LPB137_13970; carbamoyl-phosphate synthase large subunit: carB (LPB137_06680); carbamoyl-phosphate synthase small subunit: LPB137_00785; phosphoribosylformylglycinamidine synthase subunit PurQ / glutaminase: LPB137_01590.
L-Glutamine => Carbamoyl phosphate. 2 ATP + L-Glutamine + HCO3- + H2O <=> 2 ADP + Orthophosphate + L-Glutamate + Carbamoyl phosphate (R00575, EC 6.3.5.5). Catalysed by carbamoyl-phosphate synthase large subunit: carB; carbamoyl-phosphate synthase small subunit: LPB137_00785.
2-Oxoglutaramate => 2-Oxoglutarate. 2-Oxoglutaramate + H2O <=> 2-Oxoglutarate + Ammonia (R00269, EC 3.5.1.3). Catalysed by omega-amidase: LPB137_00110.
L-Glutamine => D-Glucosamine 6-phosphate. L-Glutamine + D-Fructose 6-phosphate <=> L-Glutamate + D-Glucosamine 6-phosphate (R00768, EC 2.6.1.16). Catalysed by glutamine---fructose-6-phosphate transaminase (isomerizing): LPB137_03100.
L-Glutamine => 5-Phosphoribosylamine. 5-Phosphoribosylamine + Diphosphate + L-Glutamate <=> L-Glutamine + 5-Phospho-alpha-D-ribose 1-diphosphate + H2O (R01072, EC 2.4.2.14). Catalysed by amidophosphoribosyltransferase: LPB137_01775.
(S)-1-Pyrroline-5-carboxylate <=> L-Glutamate. (S)-1-Pyrroline-5-carboxylate + NAD+ + 2 H2O <=> L-Glutamate + NADH + H+ (R00707, EC 1.2.1.88). Catalysed by RHH-type transcriptional regulator, proline utilization regulon repressor / proline dehydrogenase / delta 1-pyrroline-5-carboxylate dehydrogenase: LPB137_02210.
(S)-1-Pyrroline-5-carboxylate <=> L-Glutamate. (S)-1-Pyrroline-5-carboxylate + NADP+ + 2 H2O <=> L-Glutamate + NADPH + H+ (R00708, EC 1.2.1.88). Catalysed by RHH-type transcriptional regulator, proline utilization regulon repressor / proline dehydrogenase / delta 1-pyrroline-5-carboxylate dehydrogenase: LPB137_02210.
2-Oxosuccinamate => Oxaloacetate. 2-Oxosuccinamate + H2O <=> Oxaloacetate + Ammonia (R00348, EC 3.5.1.3). Catalysed by omega-amidase: LPB137_00110.
L-Aspartate <=> Oxaloacetate. L-Aspartate + 2-Oxoglutarate <=> Oxaloacetate + L-Glutamate (R00355, EC 2.6.1.1). Catalysed by aspartate aminotransferase: LPB137_09305.
L-Aspartate => Oxaloacetate. L-Aspartate + H2O + Oxygen <=> Oxaloacetate + Ammonia + Hydrogen peroxide (R00357, EC 1.4.3.16). Catalysed by L-aspartate oxidase: LPB137_09290.
L-Asparagine => L-Aspartate. L-Asparagine + H2O <=> L-Aspartate + Ammonia (R00485, EC 3.5.1.1). Catalysed by L-asparaginase: LPB137_04865.
L-Aspartate => Fumarate. L-Aspartate <=> Fumarate + Ammonia (R00490, EC 4.3.1.1). Catalysed by aspartate ammonia-lyase: LPB137_04860.
L-Aspartate <=> L-Asparagine. ATP + L-Aspartate + L-Glutamine + H2O <=> AMP + Diphosphate + L-Asparagine + L-Glutamate (R00578, EC 6.3.5.4). Catalysed by asparagine synthase (glutamine-hydrolysing): LPB137_00300.
L-Aspartate => N6-(1,2-Dicarboxyethyl)-AMP. GTP + IMP + L-Aspartate <=> GDP + Orthophosphate + N6-(1,2-Dicarboxyethyl)-AMP (R01135, EC 6.3.4.4). Catalysed by adenylosuccinate synthase: LPB137_00775.
N6-(1,2-Dicarboxyethyl)-AMP => Fumarate. N6-(1,2-Dicarboxyethyl)-AMP <=> Fumarate + AMP (R01083, EC 4.3.2.2). Catalysed by adenylosuccinate lyase: LPB137_00055.
L-Aspartate => N-Carbamoyl-L-aspartate. Carbamoyl phosphate + L-Aspartate <=> Orthophosphate + N-Carbamoyl-L-aspartate (R01397, EC 2.1.3.2). Catalysed by aspartate carbamoyltransferase catalytic subunit: LPB137_12340.
L-Aspartate => N-(L-Arginino)succinate. ATP + L-Citrulline + L-Aspartate <=> AMP + Diphosphate + N-(L-Arginino)succinate (R01954, EC 6.3.4.5). Catalysed by argininosuccinate synthase: LPB137_06995.
N-(L-Arginino)succinate => Fumarate. N-(L-Arginino)succinate <=> Fumarate + L-Arginine (R01086, EC 4.3.2.1). Catalysed by argininosuccinate lyase: LPB137_04115.

Compounds on the reference map, across all species:
Ammonia; Pyruvate; L-Glutamate; 2-Oxoglutarate; Oxaloacetate; L-Alanine; Succinate; L-Aspartate; L-Glutamine; Fumarate; L-Asparagine; Citrate; Carbamoyl phosphate; Succinate semialdehyde; 4-Aminobutanoate; D-Glucosamine 6-phosphate; D-Aspartate; N-Carbamoyl-L-aspartate; 2-Oxoglutaramate; N-Acetyl-L-aspartate; 2-Oxosuccinamate; 5-Phosphoribosylamine; N-(L-Arginino)succinate; N6-(1,2-Dicarboxyethyl)-AMP; (S)-1-Pyrroline-5-carboxylate; N-Acetylaspartylglutamate; beta-Citryl-L-glutamate; N-Acetylaspartylglutamylglutamate

Related pathways:
Glycolysis / Gluconeogenesis; Citrate cycle (TCA cycle); Arginine biosynthesis; Purine metabolism; Pyrimidine metabolism; Glycine, serine and threonine metabolism; Monobactam biosynthesis; Lysine biosynthesis; Arginine and proline metabolism; Histidine metabolism; beta-Alanine metabolism; Cyanoamino acid metabolism; D-Amino acid metabolism; Glutathione metabolism; Amino sugar and nucleotide sugar metabolism; Pyruvate metabolism; Glyoxylate and dicarboxylate metabolism; Butanoate metabolism; C5-Branched dibasic acid metabolism; Nicotinate and nicotinamide metabolism; Pantothenate and CoA biosynthesis; Porphyrin metabolism; Nitrogen metabolism
